Tyrosine metabolism - Bartonella kosoy
KEGG pathway bky00350
Organism: Bartonella kosoy (Prokaryotes > Bacteria > Alphaproteobacteria > Bartonella)
Derived from the reference map by orthology, which does not show that the pathway is active here.
Class: Metabolism > Amino acid metabolism

## Reactions
* L-Tyrosine <=> 3-(4-Hydroxyphenyl)pyruvate. L-Tyrosine + 2-Oxoglutarate <=> 3-(4-Hydroxyphenyl)pyruvate + L-Glutamate (R00734, EC 2.6.1.1). Catalysed by aspartate aminotransferase: D1093_05310.
* 3,4-Dihydroxyphenylethyleneglycol <=> 3,4-Dihydroxymandelaldehyde. 3,4-Dihydroxyphenylethyleneglycol + NAD+ <=> 3,4-Dihydroxymandelaldehyde + NADH + H+ (R04880, EC 1.1.1.1). Catalysed by alcohol dehydrogenase: D1093_07110.

## Compounds on the reference map, across all species
Pyruvate; Succinate; L-Tyrosine; Fumarate; Phenol; Acetoacetate; Succinate semialdehyde; 3,4-Dihydroxy-L-phenylalanine; Tyramine; Hydroquinone; Homogentisate; L-Noradrenaline; 2,5-Dihydroxybenzoate; 4-Hydroxyphenylacetate; L-Adrenaline; 4-Coumarate; Dopaquinone; 4-Maleylacetoacetate; 3,5-Diiodo-L-tyrosine; 4-Fumarylacetoacetate; 3,4-Dihydroxyphenylacetate; 3-(4-Hydroxyphenyl)pyruvate; Maleic acid; L-Dopachrome; Thyroxine; Rosmarinate; Maleylpyruvate; N-Methyltyramine; Triiodothyronine; 3-Fumarylpyruvate; 3-Iodo-L-tyrosine; 2-Oxohept-3-enedioate; 4-Chlorophenylacetate; Dopamine; 4-Hydroxyphenylacetaldehyde; (R)-3-(4-Hydroxyphenyl)lactate; 3,4-Dihydroxyphenylacetaldehyde; 3-(3,4-Dihydroxyphenyl)pyruvate; 5-Carboxy-2-oxohept-3-enedioate; 5,6-Dihydroxyindole-2-carboxylate; 5-Carboxymethyl-2-hydroxymuconate; 3-Amino-3-(4-hydroxyphenyl)propanoate; 2-Hydroxy-5-carboxymethylmuconate semialdehyde; 4-(L-Alanin-3-yl)-2-hydroxy-cis,cis-muconate 6-semialdehyde; 5-(L-Alanin-3-yl)-2-hydroxy-cis,cis-muconate 6-semialdehyde; 4-Hydroxyphenylacetyl-CoA; 2-Hydroxy-3-(4-hydroxyphenyl)propenoate; 3,4-Dihydroxyphenylethyleneglycol; 3,4-Dihydroxymandelaldehyde; 5,6-Dihydroxyindole; Indole-5,6-quinone; 3,4-Dihydroxymandelate; 3-Methoxy-4-hydroxyphenylacetaldehyde; Homovanillate; 3-Methoxy-4-hydroxyphenylglycolaldehyde; 3-Methoxy-4-hydroxymandelate; Gentisate aldehyde; 3-Methoxytyramine; L-Metanephrine; L-Normetanephrine; 3-Hydroxyphenylacetate; 3-Methoxy-4-hydroxyphenylethyleneglycol; 4-Hydroxyphenylacetylglutamic acid; p-Hydroxyphenylacetylglycine; 2-Hydroxyhepta-2,4-dienedioate; 2-Carboxy-2,3-dihydro-5,6-dihydroxyindole; 4-Hydroxyphenylethanol; Salidroside; Stizolobate; Stizolobinate; Hordenine; 2,4-Dihydroxyhept-2-enedioate; 3,4-Dihydroxyphenylpropanoate; Cysteinyldopa; Phaeomelanin; Eumelanin; 5,6-Indolequinone-2-carboxylic acid; (R)-3-(3,4-Dihydroxyphenyl)lactate

## Related pathways
* Citrate cycle (TCA cycle); Phenylalanine, tyrosine and tryptophan biosynthesis; Pyruvate metabolism; Butanoate metabolism
